One subsystem of Path2Models BMID000000141629, a genome-scale metabolic model of Ralstonia solanacearum PSI07: 8 reactions and 16 genes.
The model assigns no subsystems; reactions are grouped by the KEGG pathway of their KEGG reaction, so a group may be only a fragment of its pathway. Arrows are two-way because the pipeline did not curate directions.

- H(+) + glycolate + Cl(-) <=> chloroacetate + H2O in the intracellular. Chloroacetic acid halidohydrolase (EC 3.8.1.10, 3.8.1.2, 3.8.1.3, 3.8.1.9), encoded by RPSI07_3158 or RPSI07_2004 or RPSI07_mp1038 or MetaCyc_GJJ9_4448_MONOMER or MetaCyc_GJJ9_2029_MONOMER or MetaCyc_GJJ9_4433_MONOMER. KEGG R05287.
- 2 H(+) + NADH(2-) + chloroacetate <=> chloroacetaldehyde + H2O + NAD(+) in the intracellular. Chloroacetaldehyde:NAD+ oxidoreductase (EC 1.2.1.-, 1.2.1.3), encoded by RPSI07_0359 or RPSI07_1122 or RPSI07_3212 or RPSI07_mp1691. KEGG R05286.
- H(+) + NADH(2-) + trans-3-Chloroallyl aldehyde <=> 3-chloroprop-2-en-1-ol + NAD(+) in the intracellular. trans-3-Chloro-2-propene-1-ol:NAD+ oxidoreductase (EC 1.1.1.1), encoded by RPSI07_0355 or RPSI07_1540 or RPSI07_2746. KEGG R05233.
- H(+) + NADH(2-) + cis-3-Chloroallyl aldehyde <=> cis-3-chloroprop-2-en-1-ol + NAD(+) in the intracellular. cis-3-chloro-2-propene-1-ol:NAD+ oxidoreductase (EC 1.1.1.1), encoded by RPSI07_0355 or RPSI07_1540 or RPSI07_2746. KEGG R05234.
- 4 H(+) + 3 Cl(-) + glyoxylate + NAD(+) <=> H(+) + NADH(2-) + trichloroethene + H2O + dioxygen in the intracellular. toluene dioxygenase (EC 1.14.12.11), encoded by RPSI07_2127 or RPSI07_2133 or RPSI07_2303. KEGG R09151.
- 5 H(+) + 2 formate + 3 Cl(-) + NAD(+) <=> H(+) + NADH(2-) + trichloroethene + 2 H2O + dioxygen in the intracellular. toluene dioxygenase (EC 1.14.12.11), encoded by RPSI07_2127 or RPSI07_2133 or RPSI07_2303. KEGG R09152.
- H2O + trans-3-Chloroallyl aldehyde <=> 2 H(+) + 3-chloroacrylate in the intracellular. R05237 (EC 1.2.1.3), encoded by RPSI07_0359 or RPSI07_1122 or RPSI07_3212 or RPSI07_mp1691. KEGG R05237.
- H2O + cis-3-Chloroallyl aldehyde <=> 2 H(+) + cis-3-Chloroacrylic acid in the intracellular. R05238 (EC 1.2.1.3), encoded by RPSI07_0359 or RPSI07_1122 or RPSI07_3212 or RPSI07_mp1691. KEGG R05238.

Subsystem: Chloroalkane and chloroalkene degradation